Organism: Amycolatopsis endophytica. Proteins placed by automatic annotation (unreviewed entries).

Other members. Genes: HNR02_000623 (A0A853AX85)

Pathway: methylamine degradation (one-carbon metabolism) in Amycolatopsis endophytica.
